superpathway of proto- and siroheme biosynthesis

Organism: Zea mays NC358
Source: MaizeGDB_E2P2_NC358 E2P2 pathway table (computationally predicted pathway/genome database)

Identifier: PWYQT-62
Pathway class: Heme Biosynthesis
Sub-pathways: siroheme biosynthesis; tetrapyrrole biosynthesis I (from glutamate)
Evidence in the reference record: experimental
References: PMID 9006913, 17416636, 8982084, 8953249, 15545265

Summary (from the reference record of this pathway):
General background: Heme (protoheme, heme b) is an iron-containing prosthetic group found in many essential proteins including cytochromes and heme-containing globins. It is a porphyrin member of the cyclic tetrapyrroles and biosynthesized as protoheme. Siroheme is an iron-containing isobacteriochlorin, and constitutes a modified tetrapyrrole similar in structure to both heme and chlorophyll. 

About the pathway: Siroheme biosynthesis starts by the same route as other tetrapyrroles, i.e. L-glutamate and branches out on the intermediate uroporphyrinogen-III. Methylation of uroporphyrinogen-III directs it toward siroheme biosynthesis, a heme-like prosthetic group that is found in only two but indispensable plant enzymes, sulfite and nitrite reductases [PMID 9006913]. On the other side decarboxylation of uroporphyrinogen-III results in heme b biosynthesis I (aerobic) [PMID 17416636].

A second branch point at protoporphyrin IX leads to heme biosynthesis. Two enzymes at that branchpoint, i.e. ferrochelatase [PMID 17416636] and Mg-chelatase decide whether protoporphyrin IX is channeled towards Mg-containing chlorophyllides or Fe-containing hemes.

Two more enzymes involved in the heme biosynthesis have been characterized in Arabidopsis thaliana so far. Coproporphyrinogen III oxidase, which forms protoporphyrinogen IX by oxidative decarboxylation and protoporphyrinogen oxidase generating protoporphyrin IX the aforementioned branchpoint compound of the pathway [PMID 8982084].

For siroheme synthesis, methylation occurs at positions 2 and 7, forming dihydrosirohydrochlorin (also known as precorrin-2) [PMID 8953249] [PMID 9006913].

The second step of the three step pathway to siroheme, the oxidation of precorrin-2 to sirohydrochlorin is catalyzed by precorrin-2 dehydrogenase, an enzyme that has not yet been characterized in plants. The final step, the chalation of ferrous iron to sirohydrochlorin forming siroheme is catalyzed by sirohydrochlorin ferrochelatase possessing an integral Fe-S center which has been discussed as indication to the close association with the metabolism of sulfur and iron [PMID 15545265].

Reaction steps:
[tetrapyrrole biosynthesis I (from glutamate)]
1. a tRNAglu + L-glutamate + ATP => an L-glutamyl-[tRNAGlu] + diphosphate + AMP (EC 6.1.1.17; GLURS-RXN)
   enzyme: glutamate--tRNA ligase, encoded by Zm00037ab003590, Zm00037ab119580, Zm00037ab155720, Zm00037ab210430, Zm00037ab214170, Zm00037ab232720, Zm00037ab259840, Zm00037ab341470, Zm00037ab406450
2. an L-glutamyl-[tRNAGlu] + NADPH + H+ => (S)-4-amino-5-oxopentanoate + NADP+ + a tRNAglu (EC 1.2.1.70; GLUTRNAREDUCT-RXN)
   enzyme: glutamyl-tRNA reductase, encoded by Zm00037ab044420, Zm00037ab222920, Zm00037ab436490
3. (S)-4-amino-5-oxopentanoate => 5-aminolevulinate (EC 5.4.3.8; GSAAMINOTRANS-RXN)
   enzyme: glutamate-1-semialdehyde 2,1-aminomutase, encoded by Zm00037ab295780
4. 2 5-aminolevulinate => H+ + 2 H2O + porphobilinogen (EC 4.2.1.24; PORPHOBILSYNTH-RXN)
   enzyme: porphobilinogen synthase, encoded by Zm00037ab229650
5. 4 porphobilinogen + H2O => preuroporphyrinogen + 4 ammonium (EC 2.5.1.61; OHMETHYLBILANESYN-RXN)
   enzyme: hydroxymethylbilane synthase, encoded by Zm00037ab209490, Zm00037ab235490
6. preuroporphyrinogen => uroporphyrinogen-III + H2O (EC 4.2.1.75; UROGENIIISYN-RXN)
   enzyme: uroporphyrinogen-III synthase, encoded by Zm00037ab006730
[heme b biosynthesis I (aerobic)]
7. uroporphyrinogen-III + 4 H+ => coproporphyrinogen III + 4 CO2 (EC 4.1.1.37; UROGENDECARBOX-RXN)
   enzyme: uroporphyrinogen decarboxylase, encoded by Zm00037ab016540, Zm00037ab160450, Zm00037ab362700, Zm00037ab362710, Zm00037ab442940
8. coproporphyrinogen III + dioxygen + 2 H+ => protoporphyrinogen IX + 2 CO2 + 2 H2O (EC 1.3.3.3; RXN0-1461)
   enzyme: coproporphyrinogen oxidase, encoded by Zm00037ab071160, Zm00037ab435330
9. protoporphyrinogen IX + 3 dioxygen => protoporphyrin IX + 3 hydrogen peroxide (EC 1.3.3.4; PROTOPORGENOXI-RXN)
   enzyme: protoporphyrinogen oxidase, encoded by Zm00037ab079240, Zm00037ab129900, Zm00037ab129910, Zm00037ab336560
10. protoporphyrin IX + Fe2+ => protoheme + 2 H+ (EC 4.98.1.1; PROTOHEMEFERROCHELAT-RXN; location: periplasm (sensu Gram-negative Bacteria), cytosol)
   enzyme: protoporphyrin ferrochelatase, encoded by Zm00037ab097530, Zm00037ab227160, Zm00037ab231970, Zm00037ab247160
11. protoheme + (2E,6E)-farnesyl diphosphate + H2O => ferroheme o + diphosphate (EC 2.5.1.141; HEMEOSYN-RXN)
   enzyme: heme o synthase, encoded by Zm00037ab005770, Zm00037ab405990
[siroheme biosynthesis]
12. S-adenosyl-L-methionine + uroporphyrinogen-III => H+ + S-adenosyl-L-homocysteine + precorrin-1 (EC 2.1.1.107; UROPORIIIMETHYLTRANSA-RXN)
   no enzyme is linked to this step in the database
13. S-adenosyl-L-methionine + precorrin-1 => S-adenosyl-L-homocysteine + precorrin-2 (EC 2.1.1.107; RXN-8675)
   no enzyme is linked to this step in the database
14. precorrin-2 + NAD+ => 2 H+ + sirohydrochlorin + NADH (EC 1.3.1.76; DIMETHUROPORDEHYDROG-RXN)
   no enzyme is linked to this step in the database
15. sirohydrochlorin + Fe2+ => 2 H+ + siroheme (EC 4.99.1.4; SIROHEME-FERROCHELAT-RXN)
   enzyme: sirohydrochlorin ferrochelatase, encoded by Zm00037ab072660, Zm00037ab085720

Genes (36): Zm00037ab003590, Zm00037ab119580, Zm00037ab155720, Zm00037ab210430, Zm00037ab214170, Zm00037ab232720, Zm00037ab259840, Zm00037ab341470, Zm00037ab406450, Zm00037ab044420, Zm00037ab222920, Zm00037ab436490, Zm00037ab295780, Zm00037ab229650, Zm00037ab209490, Zm00037ab235490, Zm00037ab006730, Zm00037ab016540, Zm00037ab160450, Zm00037ab362700, Zm00037ab362710, Zm00037ab442940, Zm00037ab071160, Zm00037ab435330, Zm00037ab079240, Zm00037ab129900, Zm00037ab129910, Zm00037ab336560, Zm00037ab097530, Zm00037ab227160, Zm00037ab231970, Zm00037ab247160, Zm00037ab005770, Zm00037ab405990, Zm00037ab072660, Zm00037ab085720
